Cell wall organisation > sporopollenin > exine wall formation > exine patterning factor (DEX1)
Brassica rapa, MapMan bin assignment (PLAZA 5.0)

Identifier: 21.8.3.1
Parent bin: Cell wall organisation > sporopollenin > exine wall formation

Genes assigned to this bin (2):
- BraA05t22762Z
- BraA01t04314Z
